EMBL GEMs Chondromyces apiculatus DSM 436: Central Metabolism
Organism: Chondromyces apiculatus DSM 436
5 reactions and 11 genes.
The model file names no subsystems; reactions are grouped by the subsystem or pathway that their identifiers have in BiGG, VMH, KEGG or MetaCyc, so a group may be only a fragment of its pathway.

- H+ + NADPH + Succinic semialdehyde <-> Gamma-hydroxybutyrate + NADP+ in the cytosol. Gamma-hydroxybutyrate dehydrogenase (NADPH) (EC 1.1.1.-, 1.1.1.), encoded by WP_044250521.1.
- Myo-Inositol + NAD+ -> H+ + NADH + 2-Inosose in the cytosol. Inositol 2-dehydrogenase (EC 1.1.1.18), encoded by WP_044241521.1 or WP_044252480.1 or WP_052374018.1.
- Acetoacetate + Succinyl-CoA -> Acetoacetyl-CoA + Succinate in the cytosol. 3-oxoacid CoA-transferase (Succinyl-CoA: acetoacetate) (EC 2.8.3.5), encoded by WP_044238589.1 or WP_044250489.1 or WP_044250491.1 or (WP_044250489.1 and WP_044250491.1).
- Menaquinone 8 [cytosol] + Succinate [cytosol] + 2 H+ [periplasm] -> Fumarate [cytosol] + 2 H+ [cytosol] + Menaquinol 8 [cytosol]. Fumarate reductase / succinate dehydrogenase (irreversible) (periplasmic, membrane potential dissipating), encoded by WP_044244082.1 and WP_044244084.1 and WP_044244086.1.
- ATP + Phosphate + Pyruvate -> AMP + H+ + Phosphoenolpyruvate + Diphosphate in the cytosol. Pyruvate,phosphate dikinase. (EC 2.7.9.1), encoded by WP_044239107.1.

Genes: WP_044244082.1, WP_044244084.1, WP_044244086.1, WP_044250521.1, WP_044241521.1, WP_044252480.1, WP_052374018.1, WP_044238589.1, WP_044250489.1, WP_044250491.1, WP_044239107.1